L-lysine biosynthesis via DAP pathway in Cucurbita moschata

Class: Amino-acid biosynthesis. Proteins placed by automatic annotation (unreviewed entries).

Sub-pathway: (S)-tetrahydrodipicolinate from L-aspartate
Step 1 of 4: aspartate kinase (EC 2.7.2.4). Genes: LOC111445462 (A0A6J1FGG9), LOC111464214 (A0A6J1HJT9)
  L-aspartate + ATP = 4-phospho-L-aspartate + ADP [RHEA:23776]
Step 1 of 4: aspartate kinase (EC 2.7.2.4); homoserine dehydrogenase (EC 1.1.1.3). Genes: LOC111432698 (A0A6J1EC36)
  L-aspartate + ATP = 4-phospho-L-aspartate + ADP [RHEA:23776]
  L-homoserine + NADP(+) = L-aspartate 4-semialdehyde + NADPH + H(+) [RHEA:15761]
Step 2 of 4: aspartate-semialdehyde dehydrogenase (EC 1.2.1.11). Genes: LOC111446872 (A0A6J1FLE6), LOC111447931 (A0A6J1FS25)
  L-aspartate 4-semialdehyde + phosphate + NADP(+) = 4-phospho-L-aspartate + NADPH + H(+) [RHEA:24284]
Step 3 of 4: 4-hydroxy-tetrahydrodipicolinate synthase (EC 4.3.3.7). Genes: LOC111431867 (A0A6J1E8W7), LOC111442945 (A0A6J1FD72)
  L-aspartate 4-semialdehyde + pyruvate = (2S,4S)-4-hydroxy-2,3,4,5-tetrahydrodipicolinate + H2O + H(+) [RHEA:34171]

Sub-pathway: DL-2,6-diaminopimelate from LL-2,6-diaminopimelate
Step 1 of 1: diaminopimelate epimerase (EC 5.1.1.7). Genes: LOC111453781 (A0A6J1GFR9), LOC111463180 (A0A6J1HDJ7)
  (2S,6S)-2,6-diaminopimelate = meso-2,6-diaminopimelate [RHEA:15393]
